Aromatic Compound degradation in Prevotella saccharolytica JCM 17484
Subsystem of EMBL GEMs Prevotella saccharolytica JCM 17484, a genome-scale metabolic model of Prevotella saccharolytica JCM 17484. It holds 5 reactions.
The model file names no subsystems; reactions are grouped by the subsystem or pathway that their identifiers have in BiGG, VMH, KEGG or MetaCyc, so a group may be only a fragment of its pathway.

1. Benzylsuccinyl-CoA dehydrogenase
   FADH2 + E-Phenylitaconyl-CoA -> FAD + Benzylsuccinyl-CoA  (cytosol)

2. Benzylsuccinate CoA-transferase, EC 2.8.3.15
   Succinyl-CoA + Benzylsuccinate <-> Succinate + Benzylsuccinyl-CoA  (cytosol)

3. Benzylsuccinate synthase, EC 4.1.99.11
   Fumarate + Toluene <-> Benzylsuccinate  (cytosol)

4. Phenylitaconyl-CoA hydratase, EC 4.2.1.-
   H2O + E-Phenylitaconyl-CoA <-> (Hydroxymethylphenyl)succinyl-CoA  (cytosol)

5. 2-[hydroxy(phenyl)methyl]-succinyl-CoA dehydrogenase
   NAD+ + (Hydroxymethylphenyl)succinyl-CoA <-> H+ + NADH + O-Succinylbenzoyl-CoA  (cytosol)